Cell cycle organisation > mitosis and meiosis > meiotic recombination > meiotic crossover > class I interference-sensitive crossover pathway > MSH4-MSH5 Holliday junction stabilizing heterodimer > component MSH4
Petunia axillaris, MapMan bin assignment (PLAZA 5.0)

Identifier: 13.3.5.5.1.2.1
Parent bin: Cell cycle organisation > mitosis and meiosis > meiotic recombination > meiotic crossover > class I interference-sensitive crossover pathway > MSH4-MSH5 Holliday junction stabilizing heterodimer

Genes assigned to this bin (1):
- Peaxi162Scf00102g01071
